Protoheme biosynthesis in Seonamhaeicola algicola

Class: Porphyrin-containing compound metabolism. Proteins placed by automatic annotation (unreviewed entries).

Sub-pathway: protoheme from protoporphyrin-IX
Step 1 of 1: protoporphyrin ferrochelatase (EC 4.98.1.1); coproporphyrin ferrochelatase (EC 4.99.1.9). Genes: hemH (FUA26_04530, A0A5C7AW86)
  heme b + 2 H(+) = protoporphyrin IX + Fe(2+) [RHEA:22584]
  Fe-coproporphyrin III + 2 H(+) = coproporphyrin III + Fe(2+) [RHEA:49572]
